MapMan bin: Lipid metabolism > glycerolipid biosynthesis > phosphatidylserine > base-exchange pathway > base-exchange-type phosphatidylserine synthase
Species: Helianthus annuus
Database: MapMan bin assignment (PLAZA 5.0)
Identifier: 5.2.6.1.1
Parent bin: Lipid metabolism > glycerolipid biosynthesis > phosphatidylserine > base-exchange pathway

Genes assigned to this bin (2):
- HanXRQChr14g0459241
- HanXRQChr17g0553131
